NAD biosynthesis in Symbiobacterium thermophilum IAM 14863

Genome GCF_000009905.1 (Clostridia); 5 of 9 orthologous groups present.

- NadC, Nicotinate-nucleotide pyrophosphorylase (COG0157; EC 2.4.2.19): STH_RS15835 (WP_011197298.1, 287 aa)
- PncB, Nicotinate phosphoribosyltransferase (COG1488; EC 6.3.4.21): STH_RS12965 (WP_011196727.1, 486 aa)
- NadD, Nicotinate mononucleotide adenylyltransferase (COG1057; EC 2.7.7.18): STH_RS02270 (WP_011194568.1, 208 aa)
- NadE, NAD+ synthase (COG0171; EC 6.3.1.5): STH_RS05860 (WP_050742133.1, 308 aa)
- PncC, Nicotinamide mononucleotide deamidase (COG1546; EC 3.5.1.42): STH_RS08280 (WP_011195772.1, 426 aa)
Not found in this genome: NadB (COG0029), NadA (COG0379), NadR (COG1056), NadR3 (COG3172)
